Organism: Homo sapiens
Modification: phosphorylation
Evidence: text mining, prediction, high-throughput screens or automatic expansion of pathway diagrams; not curated as such by hand; the effect may be indirect

Proteins and sites reported downstream:
1. BAD: Ser99 [REACH; PMID 17878356]
2. CASP8: Tyr380 [Sparser; PMID 32456226]
3. FADD: Ser194 [REACH, Sparser; PMID 23606538, 25563855]
4. PIN1: Ser16 [REACH; PMID 23606538]
5. PLCG1: Tyr783 [Sparser; PMID 21760611]
6. STAT3: Tyr705 [REACH; PMID 30127519]

Upstream protein: FAS
Protein name: Tumor necrosis factor receptor superfamily member 6